LPS lipid A biosynthesis in Lichenibacterium ramalinae

Class: Bacterial outer membrane biogenesis. Proteins placed by automatic annotation (unreviewed entries).

Member: UDP-N-acetylglucosamine diphosphorylase (EC 2.7.7.23); glucosamine-1-phosphate N-acetyltransferase (EC 2.3.1.157). Genes: glmU (D3272_16775, A0A4Q2R9Q1)
  N-acetyl-alpha-D-glucosamine 1-phosphate + UTP + H(+) = UDP-N-acetyl-alpha-D-glucosamine + diphosphate [RHEA:13509]
  alpha-D-glucosamine 1-phosphate + acetyl-CoA = N-acetyl-alpha-D-glucosamine 1-phosphate + CoA + H(+) [RHEA:13725]
Member: UDP-3-O-(3-hydroxymyristoyl)glucosamine N-acyltransferase (EC 2.3.1.191). Genes: lpxD (D3272_08945, A0A4Q2RES9)
  a UDP-3-O-[(3R)-3-hydroxyacyl]-alpha-D-glucosamine + a (3R)-hydroxyacyl-[ACP] = a UDP-2-N,3-O-bis[(3R)-3-hydroxyacyl]-alpha-D-glucosamine + holo-[ACP] + H(+) [RHEA:53836]
Member: lipid-A-disaccharide synthase (EC 2.4.1.182). Genes: lpxB (D3272_08930, A0A4Q2RGN6)
  a lipid X + a UDP-2-N,3-O-bis[(3R)-3-hydroxyacyl]-alpha-D-glucosamine = a lipid A disaccharide + UDP + H(+) [RHEA:67828]
